Organism: Cenchrus purpureus
Source: MapMan bin assignment (PLAZA 5.0)

Genes assigned to this bin (4):
GWHGAORA022057, GWHGAORA023699, GWHGAORA056752, GWHGAORA062471

MapMan bin: Protein biosynthesis > organelle machinery > translation elongation > elongation factor (EF-G)
Identifier: 17.7.4.3
Parent bin: Protein biosynthesis > organelle machinery > translation elongation
